Organism: Nasonia vitripennis. Proteins placed by automatic annotation (unreviewed entries).

Sub-pathway: pyridoxal 5'-phosphate from pyridoxal
Step 1 of 1: pyridoxal kinase (EC 2.7.1.35). Genes: 100123465 (A0A7M7G8F2)
  pyridoxal + ATP = pyridoxal 5'-phosphate + ADP + H(+) [RHEA:10224]
  pyridoxamine + ATP = pyridoxamine 5'-phosphate + ADP + H(+) [RHEA:25104]
  pyridoxine + ATP = pyridoxine 5'-phosphate + ADP + H(+) [RHEA:25108]
Step 1 of 1: pyridoxal kinase (EC 2.7.1.35). Genes: 100123465 (A0A7M7HCE3)
  pyridoxal + ATP = pyridoxal 5'-phosphate + ADP + H(+) [RHEA:10224]
  pyridoxine + ATP = pyridoxine 5'-phosphate + ADP + H(+) [RHEA:25108]
  pyridoxamine + ATP = pyridoxamine 5'-phosphate + ADP + H(+) [RHEA:25104]

Not placed at a step:
Other members. Genes: 100678935 (A0A7M7QIQ2), LOC116417665 (A0A7M7QKI3)

Pathway: pyridoxal 5'-phosphate salvage (cofactor metabolism) in Nasonia vitripennis.
